Carbohydrate-active enzymes of one genome, by CAZy family (locus or protein name [GenBank protein]).
Glycoside Hydrolases (GH) in 3 proteins; GlycosylTransferases (GT) in 30 proteins; Carbohydrate Esterases (CE) in 1 proteins; Carbohydrate-Binding Modules (CBM) in 1 proteins

GH23 (1): NHP190020_09420 (SlT) [BCD45903.1]
GH23+CBM50 (1): NHP190020_11700 (DniR) [BCD46131.1]
GH33 (1): NHP190020_11070 [BCD46068.1]
GT2 (2): NHP190020_15200 [BCD46481.1]; NHP190020_16840 [BCD46645.1]
GT4 (7): NHP190020_12680 [BCD46229.1]; NHP190020_17460 [BCD46707.1]; NHP190020_06720 (CapJ) [BCD45633.1]; NHP190020_03350 (fragment) [BCD45296.1]; NHP190020_12280 (fragment) [BCD46189.1]; NHP190020_15210 [BCD46482.1]; NHP190020_09770 [BCD45938.1]
GT8 (1): NHP190020_12690 (RfaJ) (fragment) [BCD46230.1]
GT9 (5): NHP190020_09820 (RfaF) [BCD45943.1]; NHP190020_05710 (RfaC) [BCD45532.1]; NHP190020_11010 (fragment) [BCD46062.1]; NHP190020_17440 (fragment) [BCD46705.1]; NHP190020_07030 (fragment) [BCD45664.1]
GT10 (1): NHP190020_09210 [BCD45882.1]
GT19 (1): NHP190020_03210 (LpxB) [BCD45282.1]
GT25 (4): NHP190020_02420 (Lex2B) (fragment) [BCD45203.1]; NHP190020_09360 [BCD45897.1]; NHP190020_03330 [BCD45294.1]; NHP190020_03310 [BCD45292.1]
GT28 (1): NHP190020_05860 (MurG) [BCD45547.1]
GT30 (1): NHP190020_02740 (KdtA) (fragment) [BCD45235.1]
GT51 (1): NHP190020_11340 (Pbp-1A) [BCD46095.1]
GT119 (2): NHP190020_13280 [BCD46289.1]; NHP190020_05980 (FtsW) [BCD45559.1]
GT121 (1): NHP190020_08950 [BCD45856.1]
GTnc (3): NHP190020_13880 [BCD46349.1]; NHP190020_07560 [BCD45717.1]; NHP190020_13850 [BCD46346.1]
CE11 (1): NHP190020_00110 (LpxC) [BCD44972.1]

The entry described above is Helicobacter suis NHP19-0020.